RNA biosynthesis > RNA polymerase I-dependent transcription > transcription initiation factor (BRP1)
Oryza sativa Kitaake, MapMan bin assignment (PLAZA 5.0)

Identifier: 15.2.2
Parent bin: RNA biosynthesis > RNA polymerase I-dependent transcription

Genes assigned to this bin (1):
- OsKitaake03g074600
